Reactions with no subsystem in Leadbetterella byssophila DSM 17132
Subsystem of EMBL GEMs Leadbetterella byssophila DSM 17132, a genome-scale metabolic model of Leadbetterella byssophila DSM 17132. It holds 16 reactions and 11 genes.

reaction | equation | compartment | EC | gene rule | PMID
ASR2: Arsenate reductase (thioredoxin) | Arsenate + Reduced thioredoxin => Arsenite + H2O + Oxidized thioredoxin | cytosol | 1.20.4.4 | - | -
CYSS2 | O-Acetyl-L-serine + Thiosulfate => Acetate + S-Sulfo-L-cysteine | cytosol | 2.5.1.47 | WP_013406893.1 | -
ECOAH5_2: 3 hydroxyacyl CoA dehydratase  3 hydroxydodecanoyl CoA | (S)-3-Hydroxydodecanoyl-CoA <=> H2O + Trans Dodec 2 enoyl CoA | cytosol | - | - | -
FLDO: NAD(P)H-flavin oxidoreductase | Reduced FMN + NADP+ => FMN + H+ + NADPH | cytosol | 1.5.1.39 | WP_013407285.1 | -
GTHPe_1: Glutathione peroxidase | Oxidized glutathione + 2 H2O <=> 2 Reduced glutathione + Hydrogen peroxide | extracellular space | - | WP_013408017.1 | -
HACD1_2: 3 hydroxyacyl CoA dehydrogenase  acetoacetyl CoA | Acetoacetyl-CoA + H+ + NADH <=> NAD+ + S 3 Hydroxybutyryl CoA | cytosol | - | WP_013409521.1 | -
ECOAH1_2: 3 hydroxyacyl CoA dehydratase  3 hydroxybutanoyl CoA | S 3 Hydroxybutyryl CoA <=> Crotonoyl-CoA + H2O | cytosol | - | - | -
ICH: IMP cyclohydrolase | 5-Formamido-1-(5-phospho-D-ribosyl)imidazole-4-carboxamide => H2O + IMP | cytosol | 3.5.4.10 | WP_013409532.1 | -
KAT2: 3-ketoacyl-CoA thiolase | 3-Oxohexanoyl-CoA + CoA => Acetyl-CoA + Butanoyl-CoA | cytosol | 2.3.1.9 | WP_013410261.1 | -
MMSAD1_1: Methylmalonate semialdehyde dehydrogenase | CoA + NAD+ + 2R 2 Methyl 3 oxopropanoate => CO2 + NADH + Propanoyl-CoA | cytosol | - | WP_013406871.1 | -
NCTPPRT: Nicotinate phosphoribosyltransferase | Nicotinate D-ribonucleotide + Diphosphate <=> H+ + Nicotinate + 5-Phospho-alpha-D-ribose 1-diphosphate | cytosol | - | - | -
PGK_1: Phosphoglycerate kinase | 3-Phospho-D-glyceroyl phosphate + ADP <=> 3-Phospho-D-glycerate + ATP | cytosol | - | WP_013409715.1 | -
PGM_1: Phosphoglycerate mutase | 3-Phospho-D-glycerate <=> D-Glycerate 2-phosphate | cytosol | 5.4.2.12 | WP_013408427.1 | -
SDPTAi: Succinyldiaminopimelate transaminase | L-Glutamate + N-Succinyl-2-L-amino-6-oxoheptanedioate => 2-Oxoglutarate + N-Succinyl-LL-2,6-diaminoheptanedioate | cytosol | 2.6.1.17 | WP_013407902.1 | -
XYLI2i: Xylose isomerase | D-Fructose => D-Glucose | cytosol | 5.3.1.5 | WP_013409637.1 | -
Growth: Biomass reaction | 0.000215957 10-Formyltetrahydrofolate + 0.497466 L-Alanine + 0.000215957 S-Adenosyl-L-methionine + 0.286451 L-Arginine + 0.233442 L-Asparagine + 0.233442 L-Aspartate + 52.4155 ATP + 0.00504062 Calcium + 0.00504062 Chloride + 0.000557809 CoA + 9.68419e-05 Co2+ + 0.129292 CTP + 0.000686609 Cu2+ + 0.0886878 L-Cysteine + 0.0253397 DATP + 0.0261638 DCTP + 0.0261638 DGTP + 0.0253397 DTTP + 0.000215957 FAD + 0.00650293 Fe2+ + 0.00756142 Fe3+ + 0.254849 L-Glutamine + 0.254849 L-Glutamate + 0.59329 Glycine + 0.208303 GTP + 47.0666 H2O + 0.0917461 L-Histidine + 0.281354 L-Isoleucine + 0.189029 Potassium + 0.436303 L-Leucine + 0.332324 L-Lysine + 0.148832 L-Methionine + 0.00840103 Magnesium + 0.000215957 5,10-Methylenetetrahydrofolate + 0.000669178 Mn2+ + 9.68419e-05 Menaquinol 8 + 0.00177318 NAD+ + 0.000432883 NADP+ + 0.179414 L-Phenylalanine + 0.214074 L-Proline + 0.000215957 Pyridoxal 5'-phosphate + 0.000215957 Riboflavin + 0.208977 L-Serine + 0.004201 Sulfate + 0.000215957 5,6,7,8-Tetrahydrofolate + 0.000215957 Thiamine diphosphate + 0.245675 L-Threonine + 0.0550478 L-Tryptophan + 0.133541 L-Tyrosine + 0.0968419 Undecaprenyl-diphospho-N-acetylmuramoyl-(N-acetylglucosamine)-L-ala-D-glu-meso-2,6-diaminopimeloyl-D-ala-D-ala + 0.139553 UTP + 0.409798 L-Valine + 0.000330231 Zinc => 52.2462 ADP + 52.2462 H+ + 52.242 Phosphate + 0.749462 Diphosphate | cytosol | - | - | -

Genes: WP_013406893.1, WP_013407285.1, WP_013408017.1, WP_013409521.1, WP_013409532.1, WP_013410261.1, WP_013406871.1, WP_013409715.1, WP_013408427.1, WP_013407902.1, WP_013409637.1